MapMan bin: Cellular respiration > oxidative phosphorylation > cytochrome c > CCM cytochrome c maturation system (system I)
Species: Olea europaea
Database: MapMan bin assignment (PLAZA 5.0)
Identifier: 2.4.4.2
Parent bin: Cellular respiration > oxidative phosphorylation > cytochrome c
Child terms with annotated genes: Cellular respiration > oxidative phosphorylation > cytochrome c > CCM cytochrome c maturation system (system I) > CcmABC complex (2); Cellular respiration > oxidative phosphorylation > cytochrome c > CCM cytochrome c maturation system (system I) > apocytochrome-heme assembly complex (2)

Cellular respiration > oxidative phosphorylation > cytochrome c > CCM cytochrome c maturation system (system I) > CcmABC complex (2):
- Oeu021254.1
- Oeu043498.1

Cellular respiration > oxidative phosphorylation > cytochrome c > CCM cytochrome c maturation system (system I) > apocytochrome-heme assembly complex (2):
- Oeu000460.1
- Oeu059462.1
